Riboflavin biosynthesis in Thioclava indica

Class: Cofactor biosynthesis. Proteins placed by automatic annotation (unreviewed entries).

Sub-pathway: 2-hydroxy-3-oxobutyl phosphate from D-ribulose 5-phosphate
Step 1 of 1: 3,4-dihydroxy-2-butanone-4-phosphate synthase (EC 4.1.99.12). Genes: ribB (DT23_05880, A0A074JIS3)
  D-ribulose 5-phosphate = (2S)-2-hydroxy-3-oxobutyl phosphate + formate + H(+) [RHEA:18457]

Sub-pathway: 5-amino-6-(D-ribitylamino)uracil from GTP
Step 1 of 4: GTP cyclohydrolase II (EC 3.5.4.25). Genes: ribA (DT23_14115, A0A074JUL2)
  GTP + 4 H2O = 2,5-diamino-6-hydroxy-4-(5-phosphoribosylamino)-pyrimidine + formate + 2 phosphate + 3 H(+) [RHEA:23704]
Step 2 of 4: diaminohydroxyphosphoribosylaminopyrimidine deaminase (EC 3.5.4.26); 5-amino-6-(5-phosphoribosylamino)uracil reductase (EC 1.1.1.193). Genes: DT23_05855 (A0A074JIR7)
  2,5-diamino-6-hydroxy-4-(5-phosphoribosylamino)-pyrimidine + H2O + H(+) = 5-amino-6-(5-phospho-D-ribosylamino)uracil + NH4(+) [RHEA:21868]
  5-amino-6-(5-phospho-D-ribitylamino)uracil + NADP(+) = 5-amino-6-(5-phospho-D-ribosylamino)uracil + NADPH + H(+) [RHEA:17845]

Sub-pathway: riboflavin from 2-hydroxy-3-oxobutyl phosphate and 5-amino-6-(D-ribitylamino)uracil
Step 1 of 2: 6,7-dimethyl-8-ribityllumazine synthase (EC 2.5.1.78). Genes: ribH (DT23_05885, A0A074JG62), ribH (DT23_13445, A0A074KFJ7)
  (2S)-2-hydroxy-3-oxobutyl phosphate + 5-amino-6-(D-ribitylamino)uracil = 6,7-dimethyl-8-(1-D-ribityl)lumazine + phosphate + 2 H2O + H(+) [RHEA:26152]
